# Tead3
Organism: Rattus norvegicus (translated from human by orthology)
Identifier: A0A8I6GMF8

Regulation collected from pathway and interaction resources:
- Wwtr1 activates Tead3 [HINT, HPRD, IntAct, SIGNOR, SPIKE; PMID 33961781, 16189514, 31515488, 23431053]
- Yap1 (Transcriptional coactivator YAP1) activates Tead3 [HPRD, SIGNOR; PMID 11358867, 23431053]